Organism: Pseudorhodobacter turbinis. Proteins placed by automatic annotation (unreviewed entries).

Sub-pathway: GMP from guanine
Step 1 of 1: hypoxanthine phosphoribosyltransferase (EC 2.4.2.8); xanthine phosphoribosyltransferase (EC 2.4.2.22). Genes: gpt (EOK75_03735, A0A4P8EE27)
  IMP + diphosphate = hypoxanthine + 5-phospho-alpha-D-ribose 1-diphosphate [RHEA:17973]
  GMP + diphosphate = guanine + 5-phospho-alpha-D-ribose 1-diphosphate [RHEA:25424]
  XMP + diphosphate = xanthine + 5-phospho-alpha-D-ribose 1-diphosphate [RHEA:10800]

Pathway: GMP biosynthesis via salvage pathway (purine metabolism) in Pseudorhodobacter turbinis.
